Organism: Homo sapiens

Components:
1. PDGFRB (Platelet-derived growth factor receptor beta, UniProt P09619)
2. FOXK1 (Forkhead box protein K1, UniProt P85037)

hu.MAP: huMAP3_05000.1
Evidence: machine learning method evidence used in automatic assertion (ECO:0008004)

Complex: Predicted complex FOXK1-PDGFRB
Complex Portal accession: CPX-11721